Polyprenyl Metabolism in Alloactinosynnema album CPCC 201030
Subsystem of EMBL GEMs Alloactinosynnema album CPCC 201030, a genome-scale metabolic model of Alloactinosynnema album CPCC 201030. It holds 5 reactions and 2 genes.
The model file names no subsystems; reactions are grouped by the subsystem or pathway that their identifiers have in BiGG, VMH, KEGG or MetaCyc, so a group may be only a fragment of its pathway.

1. DCPDPS
   Farnesyl diphosphate + 7 Isopentenyl diphosphate => 7 Diphosphate + (E,E,E,E,E,E,E,Z,Z) Decaprenyl diphosphate  (cytosol)

2. UDPDPS2
   Isopentenyl diphosphate + (E,E,E,E,E,E,E,Z,Z) Decaprenyl diphosphate => Diphosphate + Undecaprenyl diphosphate  (cytosol)
   Genes: WP_091372191.1

3. Decaprenyl synthase, EC 2.5.1.91
   Farnesyl diphosphate + 7 Isopentenyl diphosphate => 7 Diphosphate + All trans Decaprenyl diphosphate  (cytosol)

4. Undecaprenyl-diphosphate synthase
   Isopentenyl diphosphate + All trans Decaprenyl diphosphate => Diphosphate + Undecaprenyl diphosphate  (cytosol)
   Genes: WP_091372191.1

5. 2C-methyl-D-erythritol 2,4 cyclodiphosphate dehydratase
   2-C-methyl-D-erythritol 2,4-cyclodiphosphate + H+ => 1-hydroxy-2-methyl-2-(E)-butenyl 4-diphosphate + H2O  (cytosol)
   Genes: WP_091371430.1